Enzyme classification > EC_2 transferases > EC_2.8 transferase transferring sulfur-containing group
Setaria viridis, MapMan bin assignment (PLAZA 5.0)

Identifier: 50.2.8
Parent bin: Enzyme classification > EC_2 transferases

Genes assigned to this bin (32):
- LOC117856606 (uncharacterized LOC117856606)
- LOC117862061 (cytosolic sulfotransferase 5)
- LOC117862062 (cytosolic sulfotransferase 5)
- LOC117858350 (cytosolic sulfotransferase 14)
- LOC117856605 (uncharacterized LOC117856605)
- LOC117858390 (cytosolic sulfotransferase 5)
- LOC117866340 (cytosolic sulfotransferase 18)
- Sevir.2G156600
- Sevir.5G469000
- Sevir.2G395600
- Sevir.5G469333
- LOC117833099 (cytosolic sulfotransferase 13)
- LOC117843015 (cytosolic sulfotransferase 5)
- LOC117865312 (flavonol 4'-sulfotransferase)
- LOC117854991 (cytosolic sulfotransferase 5)
- Sevir.5G477600
- LOC117858618 (cytosolic sulfotransferase 5)
- Sevir.5G469366
- LOC117860666 (cytosolic sulfotransferase 5)
- LOC117848099 (lipoyl synthase 2, chloroplastic)
- LOC117866709 (cytosolic sulfotransferase 5)
- LOC117842237 (cytosolic sulfotransferase 5)
- Sevir.5G477800
- LOC117863052 (cytosolic sulfotransferase 3)
- LOC117866364 (cytosolic sulfotransferase 18)
- LOC117856604 (flavonol sulfotransferase-like)
- LOC117858447 (lipoyl synthase, chloroplastic)
- LOC117853888 (cytosolic sulfotransferase 5)
- LOC117856968 (cytosolic sulfotransferase 18)
- LOC117863090 (cytosolic sulfotransferase 8)
- LOC117858307 (cytosolic sulfotransferase 14)
- LOC117861896 (cytosolic sulfotransferase 5)
